D-galactonate degradation in Ralstonia insidiosa

Class: Carbohydrate acid metabolism. Proteins placed by automatic annotation (unreviewed entries).

Sub-pathway: D-glyceraldehyde 3-phosphate and pyruvate from D-galactonate
Step 1 of 3: galactonate dehydratase (EC 4.2.1.6). Genes: dgoD (A9Y76_14540, A0A191ZZZ1)
  D-galactonate = 2-dehydro-3-deoxy-D-galactonate + H2O [RHEA:18649]
